# Phytohormone action > jasmonic acid > perception and signal transduction > receptor complex > component JAZ

Organism: Manihot esculenta
Source: MapMan bin assignment (MapMan store resource 540)

Genes assigned to this bin (2):
- LOC110613247 (protein TIFY 10A)
- LOC110625898 (protein TIFY 10A)

Identifier: 11.7.2.1.2
Parent bin: Phytohormone action > jasmonic acid > perception and signal transduction > receptor complex
